Complex: Predicted complex ASIC2-B3GALT4-POM121C
Organism: Homo sapiens
Complex Portal accession: CPX-18280

Components:
POM121C (Nuclear envelope pore membrane protein POM 121C, UniProt A8CG34)
B3GALT4 (Beta-1,3-galactosyltransferase 4, UniProt O96024)
ASIC2 (Acid-sensing ion channel 2, UniProt Q16515)

hu.MAP: huMAP3_14990.1
Evidence: machine learning method evidence used in automatic assertion (ECO:0008004)